AGORA2 Rodentibacter pneumotropicus DSM 21403: Glutathione metabolism
Organism: Rodentibacter pneumotropicus DSM 21403
7 reactions and 8 genes.

1. (5-Glutamyl)-peptide:amino-acid 5-glutamyltransferase, EC 2.3.2.2
   L-3-Cyanoalanine + L-glutamate + H+ ⇌ gamma-Glutamyl-beta-cyanoalanine + H2O  (cytosol)
   Genes: A3GE_RS0103335

2. (5-Glutamyl)-peptide:amino-acid 5-glutamyltransferase, EC 2.3.2.2
   L-3-Cyanoalanine + L-glutamate + 2 H+ → gamma-Glutamyl-3-aminopropiononitrile + CO2 + H2O  (cytosol)
   Genes: A3GE_RS0103335

3. Alanyl Aminopeptidase (Cys-Gly), EC 3.4.11.1, 3.4.11.2, 3.4.11.23, 3.4.13.-, 3.4.13.18
   L-cysteinylglycine + H2O → L-cysteine + Glycine  (cytosol)
   Genes: A3GE_RS0102780 or A3GE_RS0103965 or A3GE_RS0102610 or A3GE_RS0110620 or A3GE_RS0100680

4. Gamma-Glutamylcysteine Synthetase, EC 6.3.2.2
   ATP + L-cysteine + L-glutamate → ADP + gamma-L-Glutamyl-L-cysteine + H+ + phosphate  (cytosol)
   Genes: A3GE_RS0107210

5. Glutathione Synthetase, EC 6.3.2.3
   ATP + gamma-L-Glutamyl-L-cysteine + Glycine → ADP + Reduced glutathione + H+ + phosphate  (cytosol)
   Genes: A3GE_RS0107210

6. glutathione disulfide reductase, EC 1.8.1.7
   2 Reduced glutathione + NADP+ ⇌ Oxidized glutathione + H+ + NADPH  (cytosol)
   Genes: A3GE_RS0105535

7. Gamma-glutamyltransferase, EC 2.3.2.2
   L-cysteinylglycine + L-glutamate → Reduced glutathione + H2O  (cytosol)
   Genes: A3GE_RS0103335